Lipid metabolism > lipid degradation > phospholipase activities > phospholipase D activities > phospholipase D (PLD-epsilon)
Tarenaya hassleriana, MapMan bin assignment (PLAZA 5.0)

Identifier: 5.7.2.4.4
Parent bin: Lipid metabolism > lipid degradation > phospholipase activities > phospholipase D activities

Genes assigned to this bin (1):
- THA.LOC104815649
